Cell wall organisation > hemicellulose > xyloglucan > modification and degradation > xyloglucan endotransglucosylase/hydrolase
Calamus simplicifolius, MapMan bin assignment (PLAZA 5.0)

Identifier: 21.2.1.2.6
Parent bin: Cell wall organisation > hemicellulose > xyloglucan > modification and degradation

Genes assigned to this bin (4):
CALSI_Maker00042868, CALSI_Maker00033671, CALSI_Maker00021984, CALSI_Maker00010999
